A KEGG organism pathway
Organism: Helicobacter ailurogastricus (Prokaryotes > Bacteria > Campylobacterota > Helicobacter)
Projected from a reference pathway through KEGG orthologs, so not all of it need apply to this organism.

[Reactions]
5-Oxopentanoate <=> Glutarate. 5-Oxopentanoate + NAD+ + H2O <=> Glutarate + NADH + H+ (R02401, EC 1.2.1.20). Catalysed by succinate-semialdehyde dehydrogenase / glutarate-semialdehyde dehydrogenase: ASB7_03360.
Glutarate + 2-Oxoglutarate => (S)-2-Hydroxyglutarate + Succinate. Glutarate + 2-Oxoglutarate + Oxygen <=> (S)-2-Hydroxyglutarate + Succinate + CO2 (R12216, EC 1.14.11.64). Catalysed by glutarate dioxygenase: csiD (ASB7_01760).
(S)-2-Hydroxyglutarate => 2-Oxoglutarate. (S)-2-Hydroxyglutarate + Quinone <=> 2-Oxoglutarate + Hydroquinone (R12217, EC 1.1.5.13). Catalysed by (S)-2-hydroxyglutarate dehydrogenase: ASB7_01770.
Acetoacetyl-CoA => Acetyl-CoA. 2 Acetyl-CoA <=> CoA + Acetoacetyl-CoA (R00238, EC 2.3.1.9). Catalysed by acetyl-CoA C-acetyltransferase: atoB (ASB7_07460).

The pathway described above: Lysine degradation - Helicobacter ailurogastricus
KEGG pathway hail00310
Class: Metabolism > Amino acid metabolism
